FMN biosynthesis in Penicillium italicum

Class: Cofactor biosynthesis. Proteins placed by automatic annotation (unreviewed entries).

Sub-pathway: FMN from riboflavin (ATP route)
Step 1 of 1: riboflavin kinase (EC 2.7.1.26). Genes: PITC_045910 (A0A0A2LI74)
  riboflavin + ATP = FMN + ADP + H(+) [RHEA:14357]
